Organism: Rodentibacter mrazii. Proteins placed by automatic annotation (unreviewed entries).

Sub-pathway: IMP from hypoxanthine
Step 1 of 1: hypoxanthine phosphoribosyltransferase (EC 2.4.2.8). Genes: BKK47_04850 (A0A1V3IGP3)
  GMP + diphosphate = guanine + 5-phospho-alpha-D-ribose 1-diphosphate [RHEA:25424]
  IMP + diphosphate = hypoxanthine + 5-phospho-alpha-D-ribose 1-diphosphate [RHEA:17973]

Pathway: IMP biosynthesis via salvage pathway (purine metabolism) in Rodentibacter mrazii.
